A KEGG organism pathway
Organism: Mycobacterium burgundiense (Prokaryotes > Bacteria > Actinomycetota > Mycolicibacterium)
Derived from the reference map by orthology, which does not show that the pathway is active here.
Only part of this genome's gene assignments is listed here.

[Genes]
* MU0053_003654: exodeoxyribonuclease III [K01142; EC 3.1.11.2]
* MU0053_004089: exodeoxyribonuclease III [K01142; EC 3.1.11.2]
* MU0053_000708: deoxyribonuclease IV [K01151; EC 3.1.21.2]
* MU0053_001141: DNA-3-methyladenine glycosylase I [K01246; EC 3.2.2.20]
* ligA (MU0053_003285): (GenBank) NAD-dependent DNA ligase LigA [K01972; EC 6.5.1.2]
* polA (MU0053_002170): (GenBank) DNA polymerase I [K02335; EC 2.7.7.7]
* MU0053_000371: A/G-specific adenine glycosylase [K03575; EC 3.2.2.31]
* MU0053_003247: uracil-DNA glycosylase [K03648; EC 3.2.2.27]
* MU0053_002231: DNA-3-methyladenine glycosylase [K03652; EC 3.2.2.21]
* MU0053_001599: zinc finger domain-containing protein [K05522; EC 3.2.2.-, 4.2.99.18]
* nei2 (MU0053_003615): (GenBank) endonuclease VIII Nei2 [K05522; EC 3.2.2.-, 4.2.99.18]
* MU0053_000803: DNA-formamidopyrimidine glycosylase family protein [K10563; EC 3.2.2.23, 4.2.99.18]
* mutM (MU0053_003229): (GenBank) bifunctional DNA-formamidopyrimidine glycosylase/DNA-(apurinic or apyrimidinic site) lyase [K10563; EC 3.2.2.23, 4.2.99.18]
* nth (MU0053_000294): (GenBank) endonuclease III [K10773; EC 3.2.2.-, 4.2.99.18]
* MU0053_001311: DNA-3-methyladenine glycosylase 2 family protein [K13529; EC 3.2.2.21]
* MU0053_001192: uracil-DNA glycosylase [K21929; EC 3.2.2.27]
* MU0053_004266: UdgX family uracil-DNA binding protein [K21929; EC 3.2.2.27]

Name of this pathway: Base excision repair - Mycobacterium burgundiense
KEGG pathway mbug03410
Class: Genetic Information Processing > Replication and repair
